A KEGG organism pathway
Organism: Cyanistes caeruleus (blue tit) (Eukaryotes > Animals > Birds > Passeriformes)
Derived from the reference map by orthology, which does not show that the pathway is active here.

[Reactions]
- 1-Methylxanthine => 1-Methyluric acid. 1-Methylxanthine + H2O + Oxygen <=> 1-Methyluric acid + Hydrogen peroxide (R07942, EC 1.17.3.2). Catalysed by xanthine dehydrogenase/oxidase: XDH (111926289).
- 1,3,7-Trimethyluric acid => 3,6,8-Trimethylallantoin. 1,3,7-Trimethyluric acid + Oxygen + 2 H2O <=> 3,6,8-Trimethylallantoin + CO2 + Hydrogen peroxide (R07981, EC 1.7.3.3). Catalysed by urate oxidase: 111932859.
- 1,7-Dimethylxanthine <=> 5-Acetylamino-6-formylamino-3-methyluracil (R07940, EC 2.3.1.5). Catalysed by arylamine N-acetyltransferase: NAT1 (111934448), 111934450, 111934451.
- 1,7-Dimethylxanthine => 1,7-Dimethyluric acid. 1,7-Dimethylxanthine + Oxygen + H2O <=> 1,7-Dimethyluric acid + Hydrogen peroxide (R07977, EC 1.17.3.2). Catalysed by xanthine dehydrogenase/oxidase: XDH.
- Theobromine => 3,7-Dimethyluric acid. Theobromine + H2O + Oxygen <=> 3,7-Dimethyluric acid + Hydrogen peroxide (R07978, EC 1.17.3.2). Catalysed by xanthine dehydrogenase/oxidase: XDH.
- 7-Methylxanthine => 7-Methyluric acid. 7-Methylxanthine + Oxygen + H2O <=> 7-Methyluric acid + Hydrogen peroxide (R07979, EC 1.17.3.2). Catalysed by xanthine dehydrogenase/oxidase: XDH.

The pathway described above: Caffeine metabolism - Cyanistes caeruleus (blue tit)
KEGG pathway ccae00232
Class: Metabolism > Biosynthesis of other secondary metabolites
